Organism: Zea mays
Source: MapMan bin assignment (MapMan store resource 537)

Genes assigned to this bin (1):
- LOC103634613 (ABC transporter B family member 25, mitochondrial)

MapMan bin: Coenzyme metabolism > iron-sulfur cluster assembly machinery > mitochondrial ISC system > export machinery > transport protein (ATM)
Identifier: 7.11.2.3.1
Parent bin: Coenzyme metabolism > iron-sulfur cluster assembly machinery > mitochondrial ISC system > export machinery
